SIRPA
Organism: Gallus gallus

Receptors in cell-cell communication lists:
- CD47: listed by ConnectomeDB2025; inferred from the human pair; PMID 15383453, 15294972